Tetrahydrofolate interconversion in Marinobacter oulmenensis

Class: One-carbon metabolism. Proteins placed by automatic annotation (unreviewed entries).

Member: glycine hydroxymethyltransferase (EC 2.1.2.1). Genes: glyA (HNR38_002686, A0A840UHI5)
  (6R)-5,10-methylene-5,6,7,8-tetrahydrofolate + glycine + H2O = (6S)-5,6,7,8-tetrahydrofolate + L-serine [RHEA:15481]
Member: methylenetetrahydrofolate reductase (NADH) (EC 1.5.1.54); methylenetetrahydrofolate reductase [NAD(P)H] (EC 1.5.1.20). Genes: HNR38_000587 (A0A840U4R0)
  (6S)-5-methyl-5,6,7,8-tetrahydrofolate + NAD(+) = (6R)-5,10-methylene-5,6,7,8-tetrahydrofolate + NADH + H(+) [RHEA:19821]
Member: methenyltetrahydrofolate cyclohydrolase (EC 3.5.4.9); methylenetetrahydrofolate dehydrogenase (NADP(+)) (EC 1.5.1.5). Genes: folD (HNR38_002896, A0A840UJB1)
  (6R)-5,10-methenyltetrahydrofolate + H2O = (6R)-10-formyltetrahydrofolate + H(+) [RHEA:23700]
  (6R)-5,10-methylene-5,6,7,8-tetrahydrofolate + NADP(+) = (6R)-5,10-methenyltetrahydrofolate + NADPH [RHEA:22812]
